Organism: Anaerotignum neopropionicum. Proteins placed by automatic annotation (unreviewed entries).

Sub-pathway: (S)-dihydroorotate from bicarbonate
Step 1 of 3: carbamoyl-phosphate synthase (glutamine-hydrolyzing) (EC 6.3.5.5); glutaminase (EC 3.5.1.2). Genes: carA (CLNEO_02200, A0A136WI55)
  hydrogencarbonate + L-glutamine + 2 ATP + H2O = carbamoyl phosphate + L-glutamate + 2 ADP + phosphate + 2 H(+) [RHEA:18633]
  L-glutamine + H2O = L-glutamate + NH4(+) [RHEA:15889]
Step 1 of 3: carbamoyl-phosphate synthase (glutamine-hydrolyzing) (EC 6.3.5.5); carbamoyl-phosphate synthase (ammonia) (EC 6.3.4.16). Genes: carB (CLNEO_02210, A0A136WI45)
  hydrogencarbonate + L-glutamine + 2 ATP + H2O = carbamoyl phosphate + L-glutamate + 2 ADP + phosphate + 2 H(+) [RHEA:18633]
  hydrogencarbonate + NH4(+) + 2 ATP = carbamoyl phosphate + 2 ADP + phosphate + 2 H(+) [RHEA:18029]
Step 2 of 3: aspartate carbamoyltransferase (EC 2.1.3.2). Genes: pyrB_2 (CLNEO_22760, A0A136WCV3), pyrB_1 (CLNEO_21500, A0A136WD88)
  carbamoyl phosphate + L-aspartate = N-carbamoyl-L-aspartate + phosphate + H(+) [RHEA:20013]
Step 3 of 3: dihydroorotase (EC 3.5.2.3). Genes: pyrC_2 (CLNEO_22810, A0A136WCW9), pyrC_1 (CLNEO_21510, A0A136WD66)
  (S)-dihydroorotate + H2O = N-carbamoyl-L-aspartate + H(+) [RHEA:24296]

Sub-pathway: orotate from (S)-dihydroorotate (NAD(+) route)
Step 1 of 1: dihydroorotate dehydrogenase (NAD(+)) (EC 1.3.1.14). Genes: pyrD (CLNEO_22790, A0A136WCU8)
  (S)-dihydroorotate + NAD(+) = orotate + NADH + H(+) [RHEA:13513]
  (S)-dihydroorotate + A = orotate + AH2 [RHEA:18073]

Sub-pathway: UMP from orotate
Step 1 of 2: orotate phosphoribosyltransferase (EC 2.4.2.10). Genes: pyrE (CLNEO_22770, A0A136WCV1)
  orotidine 5'-phosphate + diphosphate = orotate + 5-phospho-alpha-D-ribose 1-diphosphate [RHEA:10380]
Step 2 of 2: orotidine-5'-phosphate decarboxylase (EC 4.1.1.23). Genes: pyrF (CLNEO_22780, A0A136WCW6)
  orotidine 5'-phosphate + H(+) = UMP + CO2 [RHEA:11596]

Not placed at a step:
Other members. Genes: pyrK_2 (CLNEO_22800, A0A136WCZ2)

Pathway: UMP biosynthesis via de novo pathway (pyrimidine metabolism) in Anaerotignum neopropionicum.
